Solute transport > carrier-mediated transport > APC superfamily > AAAP family > solute transporter (AAAP)
Schrenkiella parvula, MapMan bin assignment (PLAZA 5.0)

Identifier: 24.2.3.4.7
Parent bin: Solute transport > carrier-mediated transport > APC superfamily > AAAP family

Genes assigned to this bin (15):
- Sp2g17610
- Sp2g18180
- Sp3g07720
- Sp4g21480
- Sp4g22760
- Sp4g23490
- Sp5g06300
- Sp5g07590
- Sp5g35290
- Sp6g27380
- Sp6g28830
- Sp6g40260
- Sp7g03110
- Sp7g03120
- SpUn1066_0010
